One subsystem of AGORA2 Microbacterium paraoxydans 77MFTsu3 2, a genome-scale metabolic model of Microbacterium paraoxydans 77MFTsu3 2, version 2.01: 10 reactions and 12 genes.
Reactions are grouped by the subsystem they have in other AGORA2 strains.

reaction | equation | compartment | EC | gene rule | PMID
Carbamoyl-Phosphate Synthase (Glutamine-Hydrolysing) | 2 ATP + L-glutamine + Water + Bicarbonate -> 2 ADP + Carbamoyl phosphate + L-glutamate + 2 proton + hydrogenphosphate | cytoplasm | 6.3.5.5 | 1151126.3.1277_4.peg or 1151126.3.1278_1.peg | -
aspartate carbamoyltransferase | L-aspartate + Carbamoyl phosphate -> N-Carbamoyl-L-aspartate + proton + hydrogenphosphate | cytoplasm | 2.1.3.2 | 1151126.3.1274_5.peg | -
Dihydroorotase | (S)-dihydroorotate + Water <-> N-Carbamoyl-L-aspartate + proton | cytoplasm | 3.5.2.3 | 1151126.3.1275_6.peg | -
CTP Synthase (Glutamine) | ATP + L-glutamine + Water + UTP -> ADP + CTP + L-glutamate + 2 proton + hydrogenphosphate | cytoplasm | 6.3.4.2 | 1151126.3.927_19.peg | -
dihydoorotic acid dehydrogenase (quinone8) | (S)-dihydroorotate + Ubiquinone-8 -> Orotate + Ubiquinol-8 | cytoplasm | 1.3.5.2 | 1151126.3.999_7.peg | -
Orotidine-5-phosphate pyrophosphate phosphoribosyltransferase | Orotate + 5-Phospho-alpha-D-ribose 1-diphosphate -> Orotidine 5-phosphate + Diphosphate | cytoplasm | 2.4.2.10 | 1151126.3.2123_13.peg | -
Orotidine-5-Phosphate Decarboxylase | proton + Orotidine 5-phosphate -> Carbon dioxide + UMP | cytoplasm | 4.1.1.23 | 1151126.3.1279_14.peg | -
dihydroorotic acid (menaquinone-8) | (S)-dihydroorotate + Menaquinone 8 -> Menaquinol 8 + Orotate | cytoplasm | 1.3.5.2 | 1151126.3.999_7.peg | -
thymidine kinase GTPThymidine | GTP + Thymidine -> dTMP + GDP + proton | cytoplasm | 2.7.1.21 | - | -
yUMP synthetase | alpha-D-Ribose 5-phosphate + uracil <-> Water + Pseudouridine 5-phosphate | cytoplasm | 4.2.1.70 | (g.29982.CDS.3125 and g.29982.CDS.1804) or (unknown gene and g.29982.CDS.634 and unknown genes and g.29982.CDS.897 and unknown gene) | -

Genes: 1151126.3.1274_5.peg, 1151126.3.1277_4.peg, 1151126.3.1278_1.peg, 1151126.3.927_19.peg, 1151126.3.999_7.peg, 1151126.3.1275_6.peg, 1151126.3.1279_14.peg, 1151126.3.2123_13.peg, g.29982.CDS.3125, g.29982.CDS.1804, g.29982.CDS.634, g.29982.CDS.897

Subsystem: Pyrimidine synthesis